A KEGG organism pathway
Organism: Allostella sp. ATCC 35155 (Prokaryotes > Bacteria > Alphaproteobacteria > Allostella)
Derived from the reference map by orthology, which does not show that the pathway is active here.

Reaction sequence 1:
(1) L-Serine => O-Acetyl-L-serine. L-Serine + Acetyl-CoA <=> O-Acetyl-L-serine + CoA (R00586, EC 2.3.1.30). Catalysed by serine O-acetyltransferase: STAQ_18870.
(2) O-Acetyl-L-serine + Hydrogen sulfide => L-Cysteine. O-Acetyl-L-serine + Hydrogen sulfide <=> L-Cysteine + Acetate (R00897, EC 2.5.1.47). Catalysed by cysteine synthase: cysK (STAQ_11200), STAQ_30110.

Reaction sequence 2 (genes listed for only part of it):
(1) Sulfate <=> Adenylyl sulfate. ATP + Sulfate <=> Diphosphate + Adenylyl sulfate (R00529, EC 2.7.7.4). Catalysed by bifunctional enzyme CysN/CysC: STAQ_18070; sulfate adenylyltransferase subunit 2: cysD_1 (STAQ_18080).
(2) Adenylyl sulfate => 3'-Phosphoadenylyl sulfate. ATP + Adenylyl sulfate <=> ADP + 3'-Phosphoadenylyl sulfate (R00509, EC 2.7.1.25). Catalysed by bifunctional enzyme CysN/CysC: STAQ_18070.
(3) 3'-Phosphoadenylyl sulfate => Sulfite. Reaction R02021. No gene is listed for this step.
(4) Sulfite <=> Hydrogen sulfide. Hydrogen sulfide + 3 NADP+ + 3 H2O <=> Sulfite + 3 NADPH + 3 H+ (R00858, EC 1.8.1.2). Catalysed by sulfite reductase (NADPH) flavoprotein alpha-component: STAQ_45860; sulfite reductase (NADPH) hemoprotein beta-component: STAQ_29560.

Reaction sequence 3 (genes listed for only part of it):
(1) S,S-Dimethyl-beta-propiothetin => 3-(Methylthio)propanoate. Reaction R10333. No gene is listed for this step.
(2) 3-(Methylthio)propanoate => 3-(Methylthio)propanoyl-CoA. ATP + 3-(Methylthio)propanoate + CoA <=> AMP + Diphosphate + 3-(Methylthio)propanoyl-CoA (R10820, EC 6.2.1.44). Catalysed by 3-(methylthio)propionyl---CoA ligase: STAQ_14400, STAQ_45450.
(3) 3-(Methylthio)propanoyl-CoA => 3-(Methylthio)acryloyl-CoA. 3-(Methylthio)propanoyl-CoA + Acceptor <=> 3-(Methylthio)acryloyl-CoA + Reduced acceptor (R11130, EC 1.3.99.41). Catalysed by 3-(methylsulfanyl)propanoyl-CoA dehydrogenase: STAQ_34790.
(4) 3-(Methylthio)acryloyl-CoA => Methanethiol + Acetaldehyde. Reaction R10936. No gene is listed for this step.

Further reactions:
- 3'-Phosphoadenylyl sulfate => Adenylyl sulfate. 3'-Phosphoadenylyl sulfate + H2O <=> Adenylyl sulfate + Orthophosphate (R00508, EC 3.1.3.7). Catalysed by 3'(2'), 5'-bisphosphate nucleotidase: STAQ_11450.
- O-Succinyl-L-homoserine + Hydrogen sulfide => Succinate + L-Homocysteine. O-Succinyl-L-homoserine + Hydrogen sulfide <=> L-Homocysteine + Succinate (R01288, EC 2.5.1.48, 2.5.1.-). Catalysed by cystathionine gamma-synthase: STAQ_30480; O-succinylhomoserine sulfhydrylase: metZ_1 (STAQ_12980), metZ_2 (STAQ_13000).
- Hydrogen sulfide => Polysulfide. n Hydrogen sulfide + n Quinone <=> Polysulfide + n Hydroquinone (R10152, EC 1.8.5.4). Catalysed by sulfide:quinone oxidoreductase: STAQ_16510.
- Sulfite => Sulfate. Sulfite + Quinone + H2O <=> Sulfate + Hydroquinone (R11487, EC 1.8.5.6). Catalysed by sulfite dehydrogenase (quinone) subunit SoeA: STAQ_22980; sulfite dehydrogenase (quinone) subunit SoeB: STAQ_22970; sulfite dehydrogenase (quinone) subunit SoeC: STAQ_22960.
- Thiosulfate => Sulfite. Thiosulfate + Cyanide ion <=> Sulfite + Thiocyanate (R01931, EC 2.8.1.1). Catalysed by thiosulfate/3-mercaptopyruvate sulfurtransferase: STAQ_06570, STAQ_11180.
- L-Homoserine => O-Succinyl-L-homoserine. Succinyl-CoA + L-Homoserine <=> CoA + O-Succinyl-L-homoserine (R01777, EC 2.3.1.46). Catalysed by homoserine O-acetyltransferase/O-succinyltransferase: metX_3 (STAQ_44530), metX_4 (STAQ_50010), metX_1 (STAQ_20710), STAQ_25470, metX_2 (STAQ_26570); homoserine O-succinyltransferase/O-acetyltransferase: metA (STAQ_26580).

Other genes on the map:
- STAQ_39270: sulfonate ABC transporter substrate-binding protein [K15553]
- STAQ_03110: hypothetical protein [K15553]
- STAQ_30370: ABC transporter substrate-binding protein [K15553]
- STAQ_03090: ABC transporter permease [K15554]
- STAQ_30390: ABC transporter permease [K15554]
- STAQ_03100: ABC transporter ATP-binding protein [K15555; EC 7.6.2.14]
- STAQ_30380: ABC transporter ATP-binding protein [K15555; EC 7.6.2.14]

The pathway described above: Sulfur metabolism - Allostella sp. ATCC 35155
KEGG pathway stel00920
Class: Metabolism > Energy metabolism

Sulfur is an essential element for life and the metabolism of organic sulfur compounds plays an important role in the global sulfur cycle. Sulfur occurs in various oxidation states ranging from +6 in sulfate to -2 in sulfide (H2S). Sulfate reduction can occur in both an energy consuming assimilatory pathway and an energy producing dissimilatory pathway. The assimilatory pathway, which is found in a wide range of organisms, produces reduced sulfur compounds for the biosynthesis of S-containing amino acids and does not lead to direct excretion of sulfide. In the dissimilatory pathway, which is restricted to obligatory anaerobic bacterial and archaeal lineages, sulfate (or sulfur) is the terminal electron acceptor of the respiratory chain producing large quantities of inorganic sulfide. Both pathways start from the activation of sulfate by reaction with ATP to form adenylyl sulfate (APS). In the assimilatory pathway APS is converted to 3'-phosphoadenylyl sulfate (PAPS) and then reduced to sulfite, and sulfite is further reduced to sulfide by the assimilatory sulfite reductase. In the dissimilatory pathway APS is directly reduced to sulfite, and sulfite is further reduced to sulfide by the dissimilatory sulfite reductase. The capacity for oxidation of sulfur is quite widespread among bacteria and archaea, comprising phototrophs and chemolithoautotrophs. The SOX (sulfur-oxidation) system is a well-known sulfur oxidation pathway and is found in both photosynthetic and non-photosynthetic sulfur-oxidizing bacteria. Green sulfur bacteria and purple sulfur bacteria carry out anoxygenic photosynthesis with reduced sulfur compounds such as sulfide and elemental sulfur, as well as thiosulfate (in some species with the SOX system), as the electron donor for photoautotrophic growth. In some chemolithoautotrophic sulfur oxidizers (such as Thiobacillus denitrificans), it has been suggested that dissimilatory sulfur reduction enzymes operate in the reverse direction, forming a sulfur oxidation pathway from sulfite to APS and then to sulfate.

Modules complete in this genome:
- Cysteine biosynthesis, serine => cysteine (M00021)
